CTP biosynthesis via salvage pathway in Cronobacter turicensis z3032

Class: Pyrimidine metabolism. Proteins placed by automatic annotation (unreviewed entries).

Sub-pathway: CTP from cytidine
Step 1 of 3: uridine/cytidine kinase (EC 2.7.1.48). Genes: udk (Ctu_27630, C9XVY8)
  uridine + ATP = UMP + ADP + H(+) [RHEA:16825]
  cytidine + ATP = CMP + ADP + H(+) [RHEA:24674]
